One subsystem of ecHepG2_batch (ecModels, ecHepG2), a genome-scale metabolic model of Homo sapiens: 2017 reactions and 152 genes (part 4 of 8).

764. HMR_5761
   asparagine [extracellular] + leucine [cytosol] + Na+ [extracellular] → asparagine [cytosol] + leucine [extracellular] + Na+ [cytosol]
   Genes: SLC7A6

765. HMR_5570
   asparagine [cytosol] + homoserine [extracellular] → asparagine [extracellular] + homoserine [cytosol]
   Genes: SLC7A5

766. HMR_5762
   asparagine [extracellular] + Na+ [extracellular] + proline [cytosol] → asparagine [cytosol] + Na+ [cytosol] + proline [extracellular]
   Genes: SLC7A6

767. HMR_5571
   asparagine [cytosol] + isoleucine [extracellular] → asparagine [extracellular] + isoleucine [cytosol]
   Genes: SLC7A5

768. HMR_5763
   asparagine [extracellular] + Na+ [extracellular] + valine [cytosol] → asparagine [cytosol] + Na+ [cytosol] + valine [extracellular]
   Genes: SLC7A6

769. HMR_5597
   asparagine [cytosol] + glycine [extracellular] + Na+ [extracellular] → asparagine [extracellular] + glycine [cytosol] + Na+ [cytosol]
   Genes: SLC7A6 or SLC7A5

770. HMR_5764
   asparagine [extracellular] + Na+ [extracellular] + threonine [cytosol] → asparagine [cytosol] + Na+ [cytosol] + threonine [extracellular]
   Genes: SLC7A6 or SLC1A5

771. HMR_5627
   asparagine [cytosol] + glutamine [extracellular] + Na+ [extracellular] → asparagine [extracellular] + glutamine [cytosol] + Na+ [cytosol]
   Genes: SLC7A6 or SLC1A5

772. HMR_5765
   asparagine [extracellular] + homoserine [cytosol] + Na+ [extracellular] → asparagine [cytosol] + homoserine [extracellular] + Na+ [cytosol]
   Genes: SLC7A6

773. HMR_5642
   asparagine [cytosol] + Na+ [extracellular] + serine [extracellular] → asparagine [extracellular] + Na+ [cytosol] + serine [cytosol]
   Genes: SLC7A6 or SLC1A5

774. HMR_5766
   asparagine [extracellular] + isoleucine [cytosol] + Na+ [extracellular] → asparagine [cytosol] + isoleucine [extracellular] + Na+ [cytosol]
   Genes: SLC7A6

775. HMR_5657
   asparagine [cytosol] + methionine [extracellular] + Na+ [extracellular] → asparagine [extracellular] + methionine [cytosol] + Na+ [cytosol]
   Genes: SLC7A6 or SLC7A5

776. HMR_5882
   asparagine [extracellular] + lysine [cytosol] + Na+ [extracellular] → asparagine [cytosol] + lysine [extracellular] + Na+ [cytosol]
   Genes: SLC7A6

777. HMR_5672
   asparagine [cytosol] + Na+ [extracellular] + tryptophan [extracellular] → asparagine [extracellular] + Na+ [cytosol] + tryptophan [cytosol]
   Genes: SLC7A6 or SLC7A5

778. HMR_5883
   arginine [cytosol] + asparagine [extracellular] + Na+ [extracellular] → arginine [extracellular] + asparagine [cytosol] + Na+ [cytosol]
   Genes: SLC7A6

779. HMR_5068
   arginine [extracellular] → arginine [cytosol]
   Genes: SLC7A2 or SLC7A1

780. HMR_5578
   arginine [cytosol] + lysine [extracellular] → arginine [extracellular] + lysine [cytosol]
   Genes: SLC7A6 or SLC7A5 or SLC3A2

781. HMR_5923
   arginine [extracellular] + glycine [cytosol] → arginine [cytosol] + glycine [extracellular]
   Genes: SLC7A9 or SLC7A6

782. HMR_5582
   arginine [cytosol] + ornithine [extracellular] → arginine [extracellular] + ornithine [cytosol]
   Genes: SLC7A6 or SLC7A5

783. HMR_5925
   arginine [extracellular] + glutamine [cytosol] → arginine [cytosol] + glutamine [extracellular]
   Genes: SLC7A9 or SLC7A6

784. HMR_5583
   arginine [cytosol] + histidine [extracellular] → arginine [extracellular] + histidine [cytosol]
   Genes: SLC7A6 or SLC7A5

785. HMR_5926
   arginine [extracellular] + serine [cytosol] → arginine [cytosol] + serine [extracellular]
   Genes: SLC7A9 or SLC7A6

786. HMR_5584
   arginine [cytosol] + citrulline [extracellular] → arginine [extracellular] + citrulline [cytosol]
   Genes: SLC7A6 or SLC7A5

787. HMR_5927
   arginine [extracellular] + methionine [cytosol] → arginine [cytosol] + methionine [extracellular]
   Genes: SLC7A9 or SLC7A6

788. HMR_5828
   arginine [cytosol] + glycine [extracellular] + Na+ [extracellular] → arginine [extracellular] + glycine [cytosol] + Na+ [cytosol]
   Genes: SLC7A6

789. HMR_5928
   arginine [extracellular] + tryptophan [cytosol] → arginine [cytosol] + tryptophan [extracellular]
   Genes: SLC7A9 or SLC7A6

790. HMR_5838
   arginine [cytosol] + glutamine [extracellular] + Na+ [extracellular] → arginine [extracellular] + glutamine [cytosol] + Na+ [cytosol]
   Genes: SLC7A6

791. HMR_5929
   arginine [extracellular] + phenylalanine [cytosol] → arginine [cytosol] + phenylalanine [extracellular]
   Genes: SLC7A9 or SLC7A6

792. HMR_5843
   arginine [cytosol] + Na+ [extracellular] + serine [extracellular] → arginine [extracellular] + Na+ [cytosol] + serine [cytosol]
   Genes: SLC7A6

793. HMR_5930
   arginine [extracellular] + tyrosine [cytosol] → arginine [cytosol] + tyrosine [extracellular]
   Genes: SLC7A9 or SLC7A6

794. HMR_5848
   arginine [cytosol] + methionine [extracellular] + Na+ [extracellular] → arginine [extracellular] + methionine [cytosol] + Na+ [cytosol]
   Genes: SLC7A6

795. HMR_5931
   arginine [extracellular] + cysteine [cytosol] → arginine [cytosol] + cysteine [extracellular]
   Genes: SLC7A9 or SLC7A6

796. HMR_5853
   arginine [cytosol] + Na+ [extracellular] + tryptophan [extracellular] → arginine [extracellular] + Na+ [cytosol] + tryptophan [cytosol]
   Genes: SLC7A6

797. HMR_5932
   arginine [extracellular] + leucine [cytosol] → arginine [cytosol] + leucine [extracellular]
   Genes: SLC7A9 or SLC7A6

798. HMR_5858
   arginine [cytosol] + Na+ [extracellular] + phenylalanine [extracellular] → arginine [extracellular] + Na+ [cytosol] + phenylalanine [cytosol]
   Genes: SLC7A6

799. HMR_5933
   arginine [extracellular] + proline [cytosol] → arginine [cytosol] + proline [extracellular]
   Genes: SLC7A9 or SLC7A6

800. HMR_5863
   arginine [cytosol] + Na+ [extracellular] + tyrosine [extracellular] → arginine [extracellular] + Na+ [cytosol] + tyrosine [cytosol]
   Genes: SLC7A6

801. HMR_5934
   arginine [extracellular] + asparagine [cytosol] → arginine [cytosol] + asparagine [extracellular]
   Genes: SLC7A9 or SLC7A6

802. HMR_5868
   arginine [cytosol] + cysteine [extracellular] + Na+ [extracellular] → arginine [extracellular] + cysteine [cytosol] + Na+ [cytosol]
   Genes: SLC7A6

803. HMR_5935
   arginine [extracellular] + valine [cytosol] → arginine [cytosol] + valine [extracellular]
   Genes: SLC7A9 or SLC7A6

804. HMR_5873
   arginine [cytosol] + leucine [extracellular] + Na+ [extracellular] → arginine [extracellular] + leucine [cytosol] + Na+ [cytosol]
   Genes: SLC7A6 or SLC7A7 or SLC3A2

805. HMR_5936
   arginine [extracellular] + threonine [cytosol] → arginine [cytosol] + threonine [extracellular]
   Genes: SLC7A9 or SLC7A6

806. HMR_5878
   arginine [cytosol] + Na+ [extracellular] + proline [extracellular] → arginine [extracellular] + Na+ [cytosol] + proline [cytosol]
   Genes: SLC7A6

807. HMR_5937
   arginine [extracellular] + homoserine [cytosol] → arginine [cytosol] + homoserine [extracellular]
   Genes: SLC7A9 or SLC7A6

808. HMR_5888
   arginine [cytosol] + Na+ [extracellular] + valine [extracellular] → arginine [extracellular] + Na+ [cytosol] + valine [cytosol]
   Genes: SLC7A6

809. HMR_5938
   arginine [extracellular] + isoleucine [cytosol] → arginine [cytosol] + isoleucine [extracellular]
   Genes: SLC7A9 or SLC7A6

810. HMR_5893
   arginine [cytosol] + Na+ [extracellular] + threonine [extracellular] → arginine [extracellular] + Na+ [cytosol] + threonine [cytosol]
   Genes: SLC7A6

811. HMR_8629
   arginine [extracellular] + Na+ [extracellular] → arginine [cytosol] + Na+ [cytosol]
   Genes: SLC6A14

812. HMR_5898
   arginine [cytosol] + homoserine [extracellular] + Na+ [extracellular] → arginine [extracellular] + homoserine [cytosol] + Na+ [cytosol]
   Genes: SLC7A6

813. HMR_9592
   arginine [extracellular] + chloride [extracellular] + 2 Na+ [extracellular] → arginine [cytosol] + chloride [cytosol] + 2 Na+ [cytosol]
   Genes: SLC6A14 or SLC6A9

814. HMR_5903
   arginine [cytosol] + isoleucine [extracellular] + Na+ [extracellular] → arginine [extracellular] + isoleucine [cytosol] + Na+ [cytosol]
   Genes: SLC7A6

815. (reversible)
   arginine [extracellular] + lysine [cytosol] → arginine [cytosol] + lysine [extracellular]
   Genes: SLC7A6 or SLC7A5 or SLC3A2

816. HMR_5071
   lysine [extracellular] → lysine [cytosol]
   Genes: SLC7A2 or SLC7A1

817. HMR_5579
   lysine [cytosol] + ornithine [extracellular] → lysine [extracellular] + ornithine [cytosol]
   Genes: SLC7A6 or SLC7A5

818. HMR_5580
   histidine [cytosol] + lysine [extracellular] → histidine [extracellular] + lysine [cytosol]
   Genes: SLC7A6 or SLC7A5

819. HMR_5333
   histidine [extracellular] + Na+ [extracellular] → histidine [cytosol] + Na+ [cytosol]
   Genes: SLC6A14 or SLC38A2

820. HMR_5070
   histidine [cytosol] → histidine [extracellular]
   Genes: SLC7A2 or SLC7A5 or SLC36A1 or SLC7A1 or SLC43A1 or SLC7A7 or SLC43A2 or SLC3A2

821. HMR_5586
   citrulline [cytosol] + histidine [extracellular] → citrulline [extracellular] + histidine [cytosol]
   Genes: SLC7A6 or SLC7A5

822. HMR_5971
   citrulline [extracellular] + glycine [cytosol] → citrulline [cytosol] + glycine [extracellular]
   Genes: SLC7A9 or SLC7A6

823. HMR_4849
   citrulline [cytosol] → citrulline [extracellular]
   Genes: SLC7A2

824. HMR_5973
   citrulline [extracellular] + glutamine [cytosol] → citrulline [cytosol] + glutamine [extracellular]
   Genes: SLC7A9 or SLC7A6

825. HMR_5581
   citrulline [cytosol] + lysine [extracellular] → citrulline [extracellular] + lysine [cytosol]
   Genes: SLC7A6 or SLC7A5

826. HMR_5974
   citrulline [extracellular] + serine [cytosol] → citrulline [cytosol] + serine [extracellular]
   Genes: SLC7A9 or SLC7A6

827. HMR_5831
   citrulline [cytosol] + glycine [extracellular] + Na+ [extracellular] → citrulline [extracellular] + glycine [cytosol] + Na+ [cytosol]
   Genes: SLC7A6

828. HMR_5975
   citrulline [extracellular] + methionine [cytosol] → citrulline [cytosol] + methionine [extracellular]
   Genes: SLC7A9 or SLC7A6

829. HMR_5841
   citrulline [cytosol] + glutamine [extracellular] + Na+ [extracellular] → citrulline [extracellular] + glutamine [cytosol] + Na+ [cytosol]
   Genes: SLC7A6

830. HMR_5976
   citrulline [extracellular] + tryptophan [cytosol] → citrulline [cytosol] + tryptophan [extracellular]
   Genes: SLC7A9 or SLC7A6

831. HMR_5846
   citrulline [cytosol] + Na+ [extracellular] + serine [extracellular] → citrulline [extracellular] + Na+ [cytosol] + serine [cytosol]
   Genes: SLC7A6

832. HMR_5977
   citrulline [extracellular] + phenylalanine [cytosol] → citrulline [cytosol] + phenylalanine [extracellular]
   Genes: SLC7A9 or SLC7A6

833. HMR_5851
   citrulline [cytosol] + methionine [extracellular] + Na+ [extracellular] → citrulline [extracellular] + methionine [cytosol] + Na+ [cytosol]
   Genes: SLC7A6

834. HMR_5978
   citrulline [extracellular] + tyrosine [cytosol] → citrulline [cytosol] + tyrosine [extracellular]
   Genes: SLC7A9 or SLC7A6

835. HMR_5856
   citrulline [cytosol] + Na+ [extracellular] + tryptophan [extracellular] → citrulline [extracellular] + Na+ [cytosol] + tryptophan [cytosol]
   Genes: SLC7A6

836. HMR_5979
   citrulline [extracellular] + cysteine [cytosol] → citrulline [cytosol] + cysteine [extracellular]
   Genes: SLC7A9 or SLC7A6

837. HMR_5861
   citrulline [cytosol] + Na+ [extracellular] + phenylalanine [extracellular] → citrulline [extracellular] + Na+ [cytosol] + phenylalanine [cytosol]
   Genes: SLC7A6

838. HMR_5980
   citrulline [extracellular] + leucine [cytosol] → citrulline [cytosol] + leucine [extracellular]
   Genes: SLC7A9 or SLC7A6

839. HMR_5866
   citrulline [cytosol] + Na+ [extracellular] + tyrosine [extracellular] → citrulline [extracellular] + Na+ [cytosol] + tyrosine [cytosol]
   Genes: SLC7A6

840. HMR_5981
   citrulline [extracellular] + proline [cytosol] → citrulline [cytosol] + proline [extracellular]
   Genes: SLC7A9 or SLC7A6

841. HMR_5871
   citrulline [cytosol] + cysteine [extracellular] + Na+ [extracellular] → citrulline [extracellular] + cysteine [cytosol] + Na+ [cytosol]
   Genes: SLC7A6

842. HMR_5982
   asparagine [cytosol] + citrulline [extracellular] → asparagine [extracellular] + citrulline [cytosol]
   Genes: SLC7A9 or SLC7A6

843. HMR_5884
   asparagine [extracellular] + Na+ [extracellular] + ornithine [cytosol] → asparagine [cytosol] + Na+ [cytosol] + ornithine [extracellular]
   Genes: SLC7A6

844. HMR_5687
   asparagine [cytosol] + Na+ [extracellular] + phenylalanine [extracellular] → asparagine [extracellular] + Na+ [cytosol] + phenylalanine [cytosol]
   Genes: SLC7A6

845. HMR_5885
   asparagine [extracellular] + histidine [cytosol] + Na+ [extracellular] → asparagine [cytosol] + histidine [extracellular] + Na+ [cytosol]
   Genes: SLC7A6

846. HMR_5702
   asparagine [cytosol] + Na+ [extracellular] + tyrosine [extracellular] → asparagine [extracellular] + Na+ [cytosol] + tyrosine [cytosol]
   Genes: SLC7A6

847. HMR_5886
   asparagine [extracellular] + citrulline [cytosol] + Na+ [extracellular] → asparagine [cytosol] + citrulline [extracellular] + Na+ [cytosol]
   Genes: SLC7A6

848. HMR_5717
   asparagine [cytosol] + cysteine [extracellular] + Na+ [extracellular] → asparagine [extracellular] + cysteine [cytosol] + Na+ [cytosol]
   Genes: SLC7A6 or SLC1A5 or SLC1A4

849. HMR_6382
   asparagine [extracellular] + H+ [cytosol] + Na+ [extracellular] → asparagine [cytosol] + H+ [extracellular] + Na+ [cytosol]
   Genes: SLC38A5 or SLC6A14 or SLC38A1 or SLC38A2

850. HMR_5732
   asparagine [cytosol] + leucine [extracellular] + Na+ [extracellular] → asparagine [extracellular] + leucine [cytosol] + Na+ [cytosol]
   Genes: SLC7A6

851. (reversible)
   asparagine [extracellular] + glycine [cytosol] → asparagine [cytosol] + glycine [extracellular]
   Genes: SLC7A5

852. HMR_5747
   asparagine [cytosol] + Na+ [extracellular] + proline [extracellular] → asparagine [extracellular] + Na+ [cytosol] + proline [cytosol]
   Genes: SLC7A6

853. (reversible)
   asparagine [extracellular] + glutamine [cytosol] → asparagine [cytosol] + glutamine [extracellular]
   Genes: SLC7A5

854. HMR_5778
   asparagine [cytosol] + Na+ [extracellular] + valine [extracellular] → asparagine [extracellular] + Na+ [cytosol] + valine [cytosol]
   Genes: SLC7A6

855. (reversible)
   asparagine [extracellular] + serine [cytosol] → asparagine [cytosol] + serine [extracellular]
   Genes: SLC7A5

856. HMR_5793
   asparagine [cytosol] + Na+ [extracellular] + threonine [extracellular] → asparagine [extracellular] + Na+ [cytosol] + threonine [cytosol]
   Genes: SLC7A6 or SLC1A5

857. (reversible)
   asparagine [extracellular] + methionine [cytosol] → asparagine [cytosol] + methionine [extracellular]
   Genes: SLC7A5

858. HMR_5808
   asparagine [cytosol] + homoserine [extracellular] + Na+ [extracellular] → asparagine [extracellular] + homoserine [cytosol] + Na+ [cytosol]
   Genes: SLC7A6

859. (reversible)
   asparagine [extracellular] + tryptophan [cytosol] → asparagine [cytosol] + tryptophan [extracellular]
   Genes: SLC7A5 or ABCA1

860. HMR_5823
   asparagine [cytosol] + isoleucine [extracellular] + Na+ [extracellular] → asparagine [extracellular] + isoleucine [cytosol] + Na+ [cytosol]
   Genes: SLC7A6

861. (reversible)
   asparagine [extracellular] + phenylalanine [cytosol] → asparagine [cytosol] + phenylalanine [extracellular]
   Genes: SLC7A5 or ABCA1

862. HMR_5918
   asparagine [cytosol] + lysine [extracellular] → asparagine [extracellular] + lysine [cytosol]
   Genes: SLC7A9 or SLC7A6

863. (reversible)
   asparagine [extracellular] + tyrosine [cytosol] → asparagine [cytosol] + tyrosine [extracellular]
   Genes: SLC7A5

864. HMR_5950
   asparagine [cytosol] + ornithine [extracellular] → asparagine [extracellular] + ornithine [cytosol]
   Genes: SLC7A9 or SLC7A6

865. (reversible)
   asparagine [extracellular] + cysteine [cytosol] → asparagine [cytosol] + cysteine [extracellular]
   Genes: SLC7A5

866. HMR_5966
   asparagine [cytosol] + histidine [extracellular] → asparagine [extracellular] + histidine [cytosol]
   Genes: SLC7A9 or SLC7A6

867. (reversible)
   asparagine [extracellular] + leucine [cytosol] → asparagine [cytosol] + leucine [extracellular]
   Genes: SLC7A5

868. (reversible)
   alanine [extracellular] + asparagine [cytosol] → alanine [cytosol] + asparagine [extracellular]
   Genes: SLC7A5

869. (reversible)
   asparagine [extracellular] + proline [cytosol] → asparagine [cytosol] + proline [extracellular]
   Genes: SLC7A5

870. HMR_5322
   Na+ [extracellular] + proline [extracellular] → Na+ [cytosol] + proline [cytosol]
   Genes: SLC38A1 or SLC38A2

871. HMR_5087
   proline [cytosol] → proline [extracellular]
   Genes: SLC7A2 or SLC7A5 or SLC36A1 or SLC7A1 or SLC43A1 or SLC7A7 or SLC43A2

872. HMR_5467
   glycine [cytosol] + proline [extracellular] → glycine [extracellular] + proline [cytosol]
   Genes: SLC7A5

873. HMR_5588
   glutamine [cytosol] + glycine [extracellular] + Na+ [extracellular] → glutamine [extracellular] + glycine [cytosol] + Na+ [cytosol]
   Genes: SLC7A6 or SLC7A5

874. HMR_5617
   glutamine [extracellular] + glycine [cytosol] + Na+ [extracellular] → glutamine [cytosol] + glycine [extracellular] + Na+ [cytosol]
   Genes: SLC7A6 or SLC7A5

875. HMR_5488
   glutamine [cytosol] + methionine [extracellular] → glutamine [extracellular] + methionine [cytosol]
   Genes: SLC7A5

876. HMR_5619
   glutamine [extracellular] + Na+ [extracellular] + serine [cytosol] → glutamine [cytosol] + Na+ [cytosol] + serine [extracellular]
   Genes: SLC7A6 or SLC1A5

877. HMR_5489
   glutamine [cytosol] + tryptophan [extracellular] → glutamine [extracellular] + tryptophan [cytosol]
   Genes: SLC7A5

878. HMR_5620
   glutamine [extracellular] + methionine [cytosol] + Na+ [extracellular] → glutamine [cytosol] + methionine [extracellular] + Na+ [cytosol]
   Genes: SLC7A6 or SLC7A5

879. HMR_5490
   glutamine [cytosol] + phenylalanine [extracellular] → glutamine [extracellular] + phenylalanine [cytosol]
   Genes: SLC7A5

880. HMR_5621
   glutamine [extracellular] + Na+ [extracellular] + tryptophan [cytosol] → glutamine [cytosol] + Na+ [cytosol] + tryptophan [extracellular]
   Genes: SLC7A6 or SLC7A5

881. HMR_5491
   glutamine [cytosol] + tyrosine [extracellular] → glutamine [extracellular] + tyrosine [cytosol]
   Genes: SLC7A5

882. HMR_5622
   glutamine [extracellular] + Na+ [extracellular] + phenylalanine [cytosol] → glutamine [cytosol] + Na+ [cytosol] + phenylalanine [extracellular]
   Genes: SLC7A6 or SLC7A5

883. HMR_5493
   glutamine [cytosol] + leucine [extracellular] → glutamine [extracellular] + leucine [cytosol]
   Genes: SLC7A5

884. HMR_5623
   glutamine [extracellular] + Na+ [extracellular] + tyrosine [cytosol] → glutamine [cytosol] + Na+ [cytosol] + tyrosine [extracellular]
   Genes: SLC7A6 or SLC7A5

885. HMR_5494
   glutamine [cytosol] + proline [extracellular] → glutamine [extracellular] + proline [cytosol]
   Genes: SLC7A5

886. HMR_5624
   cysteine [cytosol] + glutamine [extracellular] + Na+ [extracellular] → cysteine [extracellular] + glutamine [cytosol] + Na+ [cytosol]
   Genes: SLC7A6 or SLC1A5

887. HMR_5707
   cysteine [extracellular] + glycine [cytosol] + Na+ [extracellular] → cysteine [cytosol] + glycine [extracellular] + Na+ [cytosol]
   Genes: SLC7A6

888. HMR_5515
   cysteine [cytosol] + methionine [extracellular] → cysteine [extracellular] + methionine [cytosol]
   Genes: SLC7A5

889. HMR_5709
   cysteine [extracellular] + glutamine [cytosol] + Na+ [extracellular] → cysteine [cytosol] + glutamine [extracellular] + Na+ [cytosol]
   Genes: SLC7A6 or SLC1A5 or SLC1A4

890. HMR_5525
   cysteine [cytosol] + tryptophan [extracellular] → cysteine [extracellular] + tryptophan [cytosol]
   Genes: SLC7A5

891. HMR_5710
   cysteine [extracellular] + Na+ [extracellular] + serine [cytosol] → cysteine [cytosol] + Na+ [cytosol] + serine [extracellular]
   Genes: SLC7A6 or SLC1A5 or SLC1A4

892. HMR_5534
   cysteine [cytosol] + phenylalanine [extracellular] → cysteine [extracellular] + phenylalanine [cytosol]
   Genes: SLC7A5 or ABCA1

893. HMR_5711
   cysteine [extracellular] + methionine [cytosol] + Na+ [extracellular] → cysteine [cytosol] + methionine [extracellular] + Na+ [cytosol]
   Genes: SLC7A6

894. HMR_5542
   cysteine [cytosol] + tyrosine [extracellular] → cysteine [extracellular] + tyrosine [cytosol]
   Genes: SLC7A5

895. HMR_5712
   cysteine [extracellular] + Na+ [extracellular] + tryptophan [cytosol] → cysteine [cytosol] + Na+ [cytosol] + tryptophan [extracellular]
   Genes: SLC7A6

896. HMR_5551
   cysteine [cytosol] + proline [extracellular] → cysteine [extracellular] + proline [cytosol]
   Genes: SLC7A5

897. HMR_5713
   cysteine [extracellular] + Na+ [extracellular] + phenylalanine [cytosol] → cysteine [cytosol] + Na+ [cytosol] + phenylalanine [extracellular]
   Genes: SLC7A6

898. HMR_5553
   cysteine [cytosol] + valine [extracellular] → cysteine [extracellular] + valine [cytosol]
   Genes: SLC7A5

899. HMR_5714
   cysteine [extracellular] + Na+ [extracellular] + tyrosine [cytosol] → cysteine [cytosol] + Na+ [cytosol] + tyrosine [extracellular]
   Genes: SLC7A6

900. HMR_5554
   cysteine [cytosol] + threonine [extracellular] → cysteine [extracellular] + threonine [cytosol]
   Genes: SLC7A5

901. HMR_5715
   cysteine [extracellular] + leucine [cytosol] + Na+ [extracellular] → cysteine [cytosol] + leucine [extracellular] + Na+ [cytosol]
   Genes: SLC7A6

902. HMR_5555
   cysteine [cytosol] + homoserine [extracellular] → cysteine [extracellular] + homoserine [cytosol]
   Genes: SLC7A5

903. HMR_5716
   cysteine [extracellular] + Na+ [extracellular] + proline [cytosol] → cysteine [cytosol] + Na+ [cytosol] + proline [extracellular]
   Genes: SLC7A6

904. HMR_5556
   cysteine [cytosol] + isoleucine [extracellular] → cysteine [extracellular] + isoleucine [cytosol]
   Genes: SLC7A5

905. HMR_5718
   cysteine [extracellular] + Na+ [extracellular] + valine [cytosol] → cysteine [cytosol] + Na+ [cytosol] + valine [extracellular]
   Genes: SLC7A6

906. HMR_5594
   cysteine [cytosol] + glycine [extracellular] + Na+ [extracellular] → cysteine [extracellular] + glycine [cytosol] + Na+ [cytosol]
   Genes: SLC7A6 or SLC7A5

907. HMR_5719
   cysteine [extracellular] + Na+ [extracellular] + threonine [cytosol] → cysteine [cytosol] + Na+ [cytosol] + threonine [extracellular]
   Genes: SLC7A6 or SLC1A5 or SLC1A4 or SLC7A11

908. HMR_5639
   cysteine [cytosol] + Na+ [extracellular] + serine [extracellular] → cysteine [extracellular] + Na+ [cytosol] + serine [cytosol]
   Genes: SLC7A6 or SLC1A5 or SLC1A4

909. HMR_5720
   cysteine [extracellular] + homoserine [cytosol] + Na+ [extracellular] → cysteine [cytosol] + homoserine [extracellular] + Na+ [cytosol]
   Genes: SLC7A6

910. HMR_5654
   cysteine [cytosol] + methionine [extracellular] + Na+ [extracellular] → cysteine [extracellular] + methionine [cytosol] + Na+ [cytosol]
   Genes: SLC7A6 or SLC7A5

911. HMR_5721
   cysteine [extracellular] + isoleucine [cytosol] + Na+ [extracellular] → cysteine [cytosol] + isoleucine [extracellular] + Na+ [cytosol]
   Genes: SLC7A6

912. HMR_5669
   cysteine [cytosol] + Na+ [extracellular] + tryptophan [extracellular] → cysteine [extracellular] + Na+ [cytosol] + tryptophan [cytosol]
   Genes: SLC7A6 or SLC7A5

913. HMR_5867
   cysteine [extracellular] + lysine [cytosol] + Na+ [extracellular] → cysteine [cytosol] + lysine [extracellular] + Na+ [cytosol]
   Genes: SLC7A6

914. HMR_5684
   cysteine [cytosol] + Na+ [extracellular] + phenylalanine [extracellular] → cysteine [extracellular] + Na+ [cytosol] + phenylalanine [cytosol]
   Genes: SLC7A6

915. HMR_5869
   cysteine [extracellular] + Na+ [extracellular] + ornithine [cytosol] → cysteine [cytosol] + Na+ [cytosol] + ornithine [extracellular]
   Genes: SLC7A6

916. HMR_5699
   cysteine [cytosol] + Na+ [extracellular] + tyrosine [extracellular] → cysteine [extracellular] + Na+ [cytosol] + tyrosine [cytosol]
   Genes: SLC7A6

917. HMR_5870
   cysteine [extracellular] + histidine [cytosol] + Na+ [extracellular] → cysteine [cytosol] + histidine [extracellular] + Na+ [cytosol]
   Genes: SLC7A6

918. HMR_5730
   cysteine [cytosol] + leucine [extracellular] + Na+ [extracellular] → cysteine [extracellular] + leucine [cytosol] + Na+ [cytosol]
   Genes: SLC7A6

919. HMR_6377
   cysteine [extracellular] + Na+ [extracellular] → cysteine [cytosol] + Na+ [cytosol]
   Genes: SLC6A14 or SLC1A5 or SLC1A4

920. HMR_5745
   cysteine [cytosol] + Na+ [extracellular] + proline [extracellular] → cysteine [extracellular] + Na+ [cytosol] + proline [cytosol]
   Genes: SLC7A6

921. HMR_9599
   chloride [extracellular] + cysteine [extracellular] + 2 Na+ [extracellular] → chloride [cytosol] + cysteine [cytosol] + 2 Na+ [cytosol]
   Genes: SLC6A14 or SLC6A9

922. HMR_5775
   cysteine [cytosol] + Na+ [extracellular] + valine [extracellular] → cysteine [extracellular] + Na+ [cytosol] + valine [cytosol]
   Genes: SLC7A6

923. (reversible)
   cysteine [extracellular] + glycine [cytosol] → cysteine [cytosol] + glycine [extracellular]
   Genes: SLC7A5 or SLC3A2

924. HMR_5790
   cysteine [cytosol] + Na+ [extracellular] + threonine [extracellular] → cysteine [extracellular] + Na+ [cytosol] + threonine [cytosol]
   Genes: SLC7A6 or SLC1A5 or SLC1A4

925. (reversible)
   cysteine [extracellular] + glutamine [cytosol] → cysteine [cytosol] + glutamine [extracellular]
   Genes: SLC7A5 or SLC3A2

926. HMR_5805
   cysteine [cytosol] + homoserine [extracellular] + Na+ [extracellular] → cysteine [extracellular] + homoserine [cytosol] + Na+ [cytosol]
   Genes: SLC7A6

927. (reversible)
   cysteine [extracellular] + serine [cytosol] → cysteine [cytosol] + serine [extracellular]
   Genes: SLC7A5

928. HMR_5820
   cysteine [cytosol] + isoleucine [extracellular] + Na+ [extracellular] → cysteine [extracellular] + isoleucine [cytosol] + Na+ [cytosol]
   Genes: SLC7A6

929. (reversible)
   cysteine [extracellular] + methionine [cytosol] → cysteine [cytosol] + methionine [extracellular]
   Genes: SLC7A5

930. HMR_5915
   cysteine [cytosol] + lysine [extracellular] → cysteine [extracellular] + lysine [cytosol]
   Genes: SLC7A9 or SLC7A6

931. (reversible)
   cysteine [extracellular] + tryptophan [cytosol] → cysteine [cytosol] + tryptophan [extracellular]
   Genes: SLC7A5

932. HMR_5947
   cysteine [cytosol] + ornithine [extracellular] → cysteine [extracellular] + ornithine [cytosol]
   Genes: SLC7A9 or SLC7A6

933. (reversible)
   cysteine [extracellular] + phenylalanine [cytosol] → cysteine [cytosol] + phenylalanine [extracellular]
   Genes: SLC7A5 or ABCA1

934. HMR_5963
   cysteine [cytosol] + histidine [extracellular] → cysteine [extracellular] + histidine [cytosol]
   Genes: SLC7A9 or SLC7A6

935. (reversible)
   cysteine [extracellular] + tyrosine [cytosol] → cysteine [cytosol] + tyrosine [extracellular]
   Genes: SLC7A5

936. HMR_5318
   Na+ [extracellular] + tyrosine [extracellular] → Na+ [cytosol] + tyrosine [cytosol]
   Genes: SLC6A14

937. HMR_5074
   tyrosine [cytosol] → tyrosine [extracellular]
   Genes: SLC7A2 or SLC7A5 or SLC16A10 or SLC36A1 or SLC7A1 or SLC43A1 or SLC7A7 or SLC43A2 or SLC3A2

938. HMR_5464
   glycine [cytosol] + tyrosine [extracellular] → glycine [extracellular] + tyrosine [cytosol]
   Genes: SLC7A5

939. HMR_5589
   glycine [extracellular] + Na+ [extracellular] + serine [cytosol] → glycine [cytosol] + Na+ [cytosol] + serine [extracellular]
   Genes: SLC7A6 or SLC7A5

940. HMR_5463
   glycine [cytosol] + phenylalanine [extracellular] → glycine [extracellular] + phenylalanine [cytosol]
   Genes: SLC7A5

941. HMR_5590
   glycine [extracellular] + methionine [cytosol] + Na+ [extracellular] → glycine [cytosol] + methionine [extracellular] + Na+ [cytosol]
   Genes: SLC7A6 or SLC7A5

942. HMR_5469
   glycine [cytosol] + valine [extracellular] → glycine [extracellular] + valine [cytosol]
   Genes: SLC7A5

943. HMR_5591
   glycine [extracellular] + Na+ [extracellular] + tryptophan [cytosol] → glycine [cytosol] + Na+ [cytosol] + tryptophan [extracellular]
   Genes: SLC7A6 or SLC7A5

944. HMR_5470
   glycine [cytosol] + threonine [extracellular] → glycine [extracellular] + threonine [cytosol]
   Genes: SLC7A5 or SLC3A2

945. HMR_5592
   glycine [extracellular] + Na+ [extracellular] + phenylalanine [cytosol] → glycine [cytosol] + Na+ [cytosol] + phenylalanine [extracellular]
   Genes: SLC7A6 or SLC7A5

946. HMR_5471
   glycine [cytosol] + homoserine [extracellular] → glycine [extracellular] + homoserine [cytosol]
   Genes: SLC7A5

947. HMR_5593
   glycine [extracellular] + Na+ [extracellular] + tyrosine [cytosol] → glycine [cytosol] + Na+ [cytosol] + tyrosine [extracellular]
   Genes: SLC7A6 or SLC7A5

948. HMR_5472
   glycine [cytosol] + isoleucine [extracellular] → glycine [extracellular] + isoleucine [cytosol]
   Genes: SLC7A5

949. HMR_5595
   glycine [extracellular] + leucine [cytosol] + Na+ [extracellular] → glycine [cytosol] + leucine [extracellular] + Na+ [cytosol]
   Genes: SLC7A6 or SLC7A5

950. HMR_5632
   glycine [cytosol] + Na+ [extracellular] + serine [extracellular] → glycine [extracellular] + Na+ [cytosol] + serine [cytosol]
   Genes: SLC7A6 or SLC7A5

951. HMR_5596
   glycine [extracellular] + Na+ [extracellular] + proline [cytosol] → glycine [cytosol] + Na+ [cytosol] + proline [extracellular]
   Genes: SLC7A6 or SLC7A5

952. HMR_5647
   glycine [cytosol] + methionine [extracellular] + Na+ [extracellular] → glycine [extracellular] + methionine [cytosol] + Na+ [cytosol]
   Genes: SLC7A6 or SLC7A5

953. HMR_5598
   glycine [extracellular] + Na+ [extracellular] + valine [cytosol] → glycine [cytosol] + Na+ [cytosol] + valine [extracellular]
   Genes: SLC7A6 or SLC7A5

954. HMR_5662
   glycine [cytosol] + Na+ [extracellular] + tryptophan [extracellular] → glycine [extracellular] + Na+ [cytosol] + tryptophan [cytosol]
   Genes: SLC7A6 or SLC7A5

955. HMR_5599
   glycine [extracellular] + Na+ [extracellular] + threonine [cytosol] → glycine [cytosol] + Na+ [cytosol] + threonine [extracellular]
   Genes: SLC7A6 or SLC7A5

956. HMR_5677
   glycine [cytosol] + Na+ [extracellular] + phenylalanine [extracellular] → glycine [extracellular] + Na+ [cytosol] + phenylalanine [cytosol]
   Genes: SLC7A6

957. HMR_5600
   glycine [extracellular] + homoserine [cytosol] + Na+ [extracellular] → glycine [cytosol] + homoserine [extracellular] + Na+ [cytosol]
   Genes: SLC7A6 or SLC7A5

958. HMR_5692
   glycine [cytosol] + Na+ [extracellular] + tyrosine [extracellular] → glycine [extracellular] + Na+ [cytosol] + tyrosine [cytosol]
   Genes: SLC7A6

959. HMR_5601
   glycine [extracellular] + isoleucine [cytosol] + Na+ [extracellular] → glycine [cytosol] + isoleucine [extracellular] + Na+ [cytosol]
   Genes: SLC7A6 or SLC7A5

960. HMR_5722
   glycine [cytosol] + leucine [extracellular] + Na+ [extracellular] → glycine [extracellular] + leucine [cytosol] + Na+ [cytosol]
   Genes: SLC7A6

961. HMR_5827
   glycine [extracellular] + lysine [cytosol] + Na+ [extracellular] → glycine [cytosol] + lysine [extracellular] + Na+ [cytosol]
   Genes: SLC7A6

962. HMR_5737
   glycine [cytosol] + Na+ [extracellular] + proline [extracellular] → glycine [extracellular] + Na+ [cytosol] + proline [cytosol]
   Genes: SLC7A6

963. HMR_5829
   glycine [extracellular] + Na+ [extracellular] + ornithine [cytosol] → glycine [cytosol] + Na+ [cytosol] + ornithine [extracellular]
   Genes: SLC7A6

964. HMR_5767
   glycine [cytosol] + Na+ [extracellular] + valine [extracellular] → glycine [extracellular] + Na+ [cytosol] + valine [cytosol]
   Genes: SLC7A6

965. HMR_5830
   glycine [extracellular] + histidine [cytosol] + Na+ [extracellular] → glycine [cytosol] + histidine [extracellular] + Na+ [cytosol]
   Genes: SLC7A6

966. HMR_5782
   glycine [cytosol] + Na+ [extracellular] + threonine [extracellular] → glycine [extracellular] + Na+ [cytosol] + threonine [cytosol]
   Genes: SLC7A6

967. HMR_6371
   glycine [extracellular] + H+ [extracellular] → glycine [cytosol] + H+ [cytosol]
   Genes: SLC36A1 or SLC36A4

968. HMR_5797
   glycine [cytosol] + homoserine [extracellular] + Na+ [extracellular] → glycine [extracellular] + homoserine [cytosol] + Na+ [cytosol]
   Genes: SLC7A6

969. HMR_7644
   D-alanine [cytosol] + glycine [extracellular] → D-alanine [extracellular] + glycine [cytosol]
   Genes: SLC3A2

970. HMR_7645
   D-alanine [extracellular] + H+ [extracellular] → D-alanine [cytosol] + H+ [cytosol]
   Genes: SLC36A1

971. HMR_7643
   D-alanine [cytosol] + glutamine [extracellular] → D-alanine [extracellular] + glutamine [cytosol]
   Genes: SLC3A2

972. HMR_9190
   D-alanine [extracellular] → D-alanine [cytosol]
   Genes: SLC3A2

973. (reversible)
   D-alanine [extracellular] + glutamine [cytosol] → D-alanine [cytosol] + glutamine [extracellular]
   Genes: SLC3A2

974. HMR_5625
   glutamine [extracellular] + leucine [cytosol] + Na+ [extracellular] → glutamine [cytosol] + leucine [extracellular] + Na+ [cytosol]
   Genes: SLC7A6 or SLC7A5

975. HMR_5496
   glutamine [cytosol] + valine [extracellular] → glutamine [extracellular] + valine [cytosol]
   Genes: SLC7A5

976. HMR_5626
   glutamine [extracellular] + Na+ [extracellular] + proline [cytosol] → glutamine [cytosol] + Na+ [cytosol] + proline [extracellular]
   Genes: SLC7A6 or SLC7A5

977. HMR_5497
   glutamine [cytosol] + threonine [extracellular] → glutamine [extracellular] + threonine [cytosol]
   Genes: SLC7A5 or SLC3A2

978. HMR_5628
   glutamine [extracellular] + Na+ [extracellular] + valine [cytosol] → glutamine [cytosol] + Na+ [cytosol] + valine [extracellular]
   Genes: SLC7A6 or SLC7A5

979. HMR_5498
   glutamine [cytosol] + homoserine [extracellular] → glutamine [extracellular] + homoserine [cytosol]
   Genes: SLC7A5

980. HMR_5629
   glutamine [extracellular] + Na+ [extracellular] + threonine [cytosol] → glutamine [cytosol] + Na+ [cytosol] + threonine [extracellular]
   Genes: SLC7A6 or SLC1A5

981. HMR_5499
   glutamine [cytosol] + isoleucine [extracellular] → glutamine [extracellular] + isoleucine [cytosol]
   Genes: SLC7A5

982. HMR_5630
   glutamine [extracellular] + homoserine [cytosol] + Na+ [extracellular] → glutamine [cytosol] + homoserine [extracellular] + Na+ [cytosol]
   Genes: SLC7A6 or SLC7A5

983. HMR_5634
   glutamine [cytosol] + Na+ [extracellular] + serine [extracellular] → glutamine [extracellular] + Na+ [cytosol] + serine [cytosol]
   Genes: SLC7A6 or SLC1A5

984. HMR_5631
   glutamine [extracellular] + isoleucine [cytosol] + Na+ [extracellular] → glutamine [cytosol] + isoleucine [extracellular] + Na+ [cytosol]
   Genes: SLC7A6 or SLC7A5

985. HMR_5649
   glutamine [cytosol] + methionine [extracellular] + Na+ [extracellular] → glutamine [extracellular] + methionine [cytosol] + Na+ [cytosol]
   Genes: SLC7A6 or SLC7A5

986. HMR_5837
   glutamine [extracellular] + lysine [cytosol] + Na+ [extracellular] → glutamine [cytosol] + lysine [extracellular] + Na+ [cytosol]
   Genes: SLC7A6

987. HMR_5664
   glutamine [cytosol] + Na+ [extracellular] + tryptophan [extracellular] → glutamine [extracellular] + Na+ [cytosol] + tryptophan [cytosol]
   Genes: SLC7A6 or SLC7A5

988. HMR_5839
   glutamine [extracellular] + Na+ [extracellular] + ornithine [cytosol] → glutamine [cytosol] + Na+ [cytosol] + ornithine [extracellular]
   Genes: SLC7A6

989. HMR_5679
   glutamine [cytosol] + Na+ [extracellular] + phenylalanine [extracellular] → glutamine [extracellular] + Na+ [cytosol] + phenylalanine [cytosol]
   Genes: SLC7A6

990. HMR_5840
   glutamine [extracellular] + histidine [cytosol] + Na+ [extracellular] → glutamine [cytosol] + histidine [extracellular] + Na+ [cytosol]
   Genes: SLC7A6

991. HMR_5694
   glutamine [cytosol] + Na+ [extracellular] + tyrosine [extracellular] → glutamine [extracellular] + Na+ [cytosol] + tyrosine [cytosol]
   Genes: SLC7A6

992. HMR_6380
   glutamine [extracellular] + H+ [cytosol] + Na+ [extracellular] → glutamine [cytosol] + H+ [extracellular] + Na+ [cytosol]
   Genes: SLC38A5 or SLC6A14 or SLC38A1 or SLC38A2

993. HMR_5724
   glutamine [cytosol] + leucine [extracellular] + Na+ [extracellular] → glutamine [extracellular] + leucine [cytosol] + Na+ [cytosol]
   Genes: SLC7A6

994. HMR_8733
   D-serine [cytosol] + glutamine [extracellular] → D-serine [extracellular] + glutamine [cytosol]
   Genes: SLC3A2

995. HMR 9191
   D-serine [extracellular] → D-serine [cytosol]
   Genes: SLC3A2

996. HMR_8734
   D-serine [cytosol] + glycine [extracellular] → D-serine [extracellular] + glycine [cytosol]
   Genes: SLC3A2

Subsystem: Transport, extracellular